Target: Egr1
Organism: Rattus norvegicus (translated from human by orthology)
Evidence: text mining, prediction, high-throughput screens or automatic expansion of pathway diagrams; not curated as such by hand
Identifier: A0A0H2UHR3

Text-mined or predicted regulation:
1. Prkacb acts on Egr1 [NetworKIN; PMID 17570479]
2. Egr2 (E3 SUMO-protein ligase EGR2) represses transcription of Egr1 [ExTRI, GEREDB; PMID 18203138, 9915863]
3. Jun (Transcription factor Jun) induces transcription of Egr1 [ARACNe-GTEx, ExTRI, GEREDB, RegNetwork, TRED, DoRothEA confidence D; PMID 11956220, 23632636]
4. Nr2f1 induces transcription of Egr1 [ExTRI, GEREDB; PMID 10082539, 24227652]
5. A0A8I5ZY95 induces transcription of Egr1 [GEREDB, RegNetwork, TRED, DoRothEA confidence D; PMID 11739171]
6. A6K6Z2 induces transcription of Egr1 [GEREDB; PMID 20862322]
7. Ascl2 (Achaete-scute homolog 2) induces transcription of Egr1 [GEREDB; PMID 12196582]
8. Egr3 (Early growth response protein 3) represses transcription of Egr1 [GEREDB; PMID 18203138]
9. Esr1 induces transcription of Egr1 [ExTRI, GEREDB; PMID 11335712]
10. Myc (Myc proto-oncogene protein) induces transcription of Egr1 [ExTRI; PMID 23277542]
11. Ssrp1 (FACT complex subunit SSRP1) induces transcription of Egr1 [GEREDB; PMID 17209051]
12. Transcription factors without a cited paper, each regulates transcription of Egr1: A0A0A0MY02, Irf2, Srebf1, Tcf7, Tfdp1, Usf2 [ReMap, DoRothEA confidence D]; A0A8I5ZMQ8, E2f4, Foxp1, Gata3 [PAZAR, DoRothEA confidence D]; A6IBW0, A6J8V5, A6JNT8, Bcl11a, Bclaf1, Gtf2b, Jund, Sin3a, Taf7, Tal1 [ENCODE-proximal]; A6JMJ5 [ENCODE-proximal, ReMap, DoRothEA confidence D]; Fos [ARACNe-GTEx, PAZAR, DoRothEA confidence D]; Gata2, Zfp263 [ENCODE-proximal, PAZAR, DoRothEA confidence D]; Tfap2a [RegNetwork, TRED, DoRothEA confidence D]